# Styrene degradation - Levilactobacillus suantsaii
KEGG pathway lsua00643
Organism: Levilactobacillus suantsaii (Prokaryotes > Bacteria > Bacilli > Levilactobacillus)
Derived from the reference map by orthology, which does not show that the pathway is active here.
Only part of this genome's gene assignments is listed here.
Class: Metabolism > Xenobiotics biodegradation and metabolism

## Reactions
  Acrylamide => Acrylic acid. Acrylic acid + Ammonia <=> Acrylamide + H2O (R05551, EC 3.5.1.4). Catalysed by amidase: H3M12_08410.
  2-Phenylacetamide => Phenylacetic acid. 2-Phenylacetamide + H2O <=> Phenylacetic acid + Ammonia (R02540, EC 3.5.1.4). Catalysed by amidase: H3M12_08410.
